Organism: Spirosoma rhododendri. Proteins placed by automatic annotation (unreviewed entries).

Sub-pathway: IMP from 5-formamido-1-(5-phospho-D-ribosyl)imidazole-4-carboxamide
Step 1 of 1: IMP cyclohydrolase (EC 3.5.4.10); phosphoribosylaminoimidazolecarboxamide formyltransferase (EC 2.1.2.3). Genes: purH (HH216_05225, A0A7L5DIL7)
  IMP + H2O = 5-formamido-1-(5-phospho-D-ribosyl)imidazole-4-carboxamide [RHEA:18445]
  (6R)-10-formyltetrahydrofolate + 5-amino-1-(5-phospho-beta-D-ribosyl)imidazole-4-carboxamide = 5-formamido-1-(5-phospho-D-ribosyl)imidazole-4-carboxamide + (6S)-5,6,7,8-tetrahydrofolate [RHEA:22192]

Sub-pathway: N(1)-(5-phospho-D-ribosyl)glycinamide from 5-phospho-alpha-D-ribose 1-diphosphate
Step 2 of 2: phosphoribosylamine--glycine ligase (EC 6.3.4.13). Genes: purD (HH216_07565, A0A7L5DP71)
  5-phospho-beta-D-ribosylamine + glycine + ATP = N(1)-(5-phospho-beta-D-ribosyl)glycinamide + ADP + phosphate + H(+) [RHEA:17453]

Sub-pathway: N(2)-formyl-N(1)-(5-phospho-D-ribosyl)glycinamide from N(1)-(5-phospho-D-ribosyl)glycinamide (10-formyl THF route)
Step 1 of 1: phosphoribosylglycinamide formyltransferase 1 (EC 2.1.2.2). Genes: purN (HH216_06785, A0A7L5DKX7)
  N(1)-(5-phospho-beta-D-ribosyl)glycinamide + (6R)-10-formyltetrahydrofolate = N(2)-formyl-N(1)-(5-phospho-beta-D-ribosyl)glycinamide + (6S)-5,6,7,8-tetrahydrofolate + H(+) [RHEA:15053]

Sub-pathway: 5-amino-1-(5-phospho-D-ribosyl)imidazole from N(2)-formyl-N(1)-(5-phospho-D-ribosyl)glycinamide
Step 1 of 2: phosphoribosylformylglycinamidine synthase (EC 6.3.5.3). Genes: purL (HH216_11990, A0A7L5DPC8), purS (HH216_22845, A0A7L5DTJ8)
  N(2)-formyl-N(1)-(5-phospho-beta-D-ribosyl)glycinamide + L-glutamine + ATP + H2O = 2-formamido-N(1)-(5-O-phospho-beta-D-ribosyl)acetamidine + L-glutamate + ADP + phosphate + H(+) [RHEA:17129]
Step 1 of 2: phosphoribosylformylglycinamidine synthase (EC 6.3.5.3); glutaminase (EC 3.5.1.2). Genes: purQ (HH216_01960, A0A7L5DNI7)
  N(2)-formyl-N(1)-(5-phospho-beta-D-ribosyl)glycinamide + L-glutamine + ATP + H2O = 2-formamido-N(1)-(5-O-phospho-beta-D-ribosyl)acetamidine + L-glutamate + ADP + phosphate + H(+) [RHEA:17129]
  L-glutamine + H2O = L-glutamate + NH4(+) [RHEA:15889]
Step 2 of 2: phosphoribosylformylglycinamidine cyclo-ligase (EC 6.3.3.1). Genes: HH216_09100 (A0A7L5DMX1)
  2-formamido-N(1)-(5-O-phospho-beta-D-ribosyl)acetamidine + ATP = 5-amino-1-(5-phospho-beta-D-ribosyl)imidazole + ADP + phosphate + H(+) [RHEA:23032]

Sub-pathway: 5-amino-1-(5-phospho-D-ribosyl)imidazole-4-carboxylate from 5-amino-1-(5-phospho-D-ribosyl)imidazole (N5-CAIR route)
Step 1 of 2: 5-(carboxyamino)imidazole ribonucleotide synthase (EC 6.3.4.18). Genes: purK (HH216_11440, A0A7L5DTS8)
  5-amino-1-(5-phospho-beta-D-ribosyl)imidazole + hydrogencarbonate + ATP = 5-carboxyamino-1-(5-phospho-D-ribosyl)imidazole + ADP + phosphate + 2 H(+) [RHEA:19317]
Step 2 of 2: 5-(carboxyamino)imidazole ribonucleotide mutase (EC 5.4.99.18). Genes: purE (HH216_09075, A0A7L5DJF6)
  5-carboxyamino-1-(5-phospho-D-ribosyl)imidazole + H(+) = 5-amino-1-(5-phospho-D-ribosyl)imidazole-4-carboxylate [RHEA:13193]

Sub-pathway: 5-amino-1-(5-phospho-D-ribosyl)imidazole-4-carboxamide from 5-amino-1-(5-phospho-D-ribosyl)imidazole-4-carboxylate
Step 1 of 2: phosphoribosylaminoimidazolesuccinocarboxamide synthase (EC 6.3.2.6). Genes: purC (HH216_13780, A0A7L5DLK7)
  5-amino-1-(5-phospho-D-ribosyl)imidazole-4-carboxylate + L-aspartate + ATP = (2S)-2-[5-amino-1-(5-phospho-beta-D-ribosyl)imidazole-4-carboxamido]succinate + ADP + phosphate + 2 H(+) [RHEA:22628]
Step 2 of 2: adenylosuccinate lyase (EC 4.3.2.2). Genes: purB (HH216_07505, A0A7L5DQG7)
  N(6)-(1,2-dicarboxyethyl)-AMP = fumarate + AMP [RHEA:16853]
  (2S)-2-[5-amino-1-(5-phospho-beta-D-ribosyl)imidazole-4-carboxamido]succinate = 5-amino-1-(5-phospho-beta-D-ribosyl)imidazole-4-carboxamide + fumarate [RHEA:23920]

Sub-pathway: formate from 10-formyl-5,6,7,8-tetrahydrofolate
Step 1 of 1: formyltetrahydrofolate deformylase (EC 3.5.1.10). Genes: purU (HH216_06700, A0A7L5DJ74)
  (6R)-10-formyltetrahydrofolate + H2O = (6S)-5,6,7,8-tetrahydrofolate + formate + H(+) [RHEA:19833]

Pathway: IMP biosynthesis via de novo pathway (purine metabolism) in Spirosoma rhododendri.
